Pathway: Ubiquinone and other terpenoid-quinone biosynthesis - Blattabacterium Cpu (Cryptocercus punctulatus)
KEGG pathway bcp00130
Organism: Blattabacterium Cpu (Cryptocercus punctulatus) (Prokaryotes > Bacteria > Bacteroidota > Blattabacterium)
Genes are placed on KEGG's reference pathway by orthology. The organism may not use every step.
Class: Metabolism > Metabolism of cofactors and vitamins

[Menaquinone biosynthesis, chorismate (+ polyprenyl-PP) => menaquinol (module M00116, partly present)]
(1) Chorismate <=> Isochorismate. Reaction R01717. No gene is listed for this step.
(2) Isochorismate => 2-Succinyl-5-enolpyruvyl-6-hydroxy-3-cyclohexene-1-carboxylate. Isochorismate + 2-Oxoglutarate <=> 2-Succinyl-5-enolpyruvyl-6-hydroxy-3-cyclohexene-1-carboxylate + CO2 (R08165, EC 2.2.1.9). Catalysed by 2-succinyl-5-enolpyruvyl-6-hydroxy-3-cyclohexene-1-carboxylate synthase: menD (BLBCPU_055).
(3) 2-Succinyl-5-enolpyruvyl-6-hydroxy-3-cyclohexene-1-carboxylate => (1R,6R)-6-Hydroxy-2-succinylcyclohexa-2,4-diene-1-carboxylate. Reaction R08166. No gene is listed for this step.
(4) (1R,6R)-6-Hydroxy-2-succinylcyclohexa-2,4-diene-1-carboxylate => 2-Succinylbenzoate. Reaction R04031. No gene is listed for this step.
(5) 2-Succinylbenzoate => 2-Succinylbenzoyl-CoA. ATP + 2-Succinylbenzoate + CoA <=> AMP + Diphosphate + 2-Succinylbenzoyl-CoA (R04030, EC 6.2.1.26). Catalysed by o-succinylbenzoate---CoA ligase: menE (BLBCPU_262).
(6) 2-Succinylbenzoyl-CoA <=> 1,4-Dihydroxy-2-naphthoyl-CoA. 2-Succinylbenzoyl-CoA <=> 1,4-Dihydroxy-2-naphthoyl-CoA + H2O (R07263, EC 4.1.3.36). Catalysed by naphthoate synthase: menB (BLBCPU_258).
(7) 1,4-Dihydroxy-2-naphthoyl-CoA => 1,4-Dihydroxy-2-naphthoate. 1,4-Dihydroxy-2-naphthoyl-CoA + H2O <=> 1,4-Dihydroxy-2-naphthoate + CoA (R07262, EC 3.1.2.28). Catalysed by 1,4-dihydroxy-2-naphthoyl-CoA hydrolase: BLBCPU_182.
(8) 1,4-Dihydroxy-2-naphthoate + all-trans-Polyprenyl diphosphate => Demethylmenaquinol. all-trans-Polyprenyl diphosphate + 1,4-Dihydroxy-2-naphthoate <=> Demethylmenaquinol + Diphosphate + CO2 (R10757, EC 2.5.1.74). Catalysed by 1,4-dihydroxy-2-naphthoate polyprenyltransferase: menA (BLBCPU_259).
(9) Demethylmenaquinol => Menaquinol. Demethylmenaquinol + S-Adenosyl-L-methionine <=> Menaquinol + S-Adenosyl-L-homocysteine (R09736, EC 2.1.1.163). Catalysed by demethylmenaquinone methyltransferase / 2-methoxy-6-polyprenyl-1,4-benzoquinol methylase: ubiE (BLBCPU_102).

[Further reactions]
  2-Methoxy-6-all-trans-polyprenyl-1,4-benzoquinol => 5-Methoxy-2-methyl-3-(all-trans-polyprenyl)benzene-1,4-diol. S-Adenosyl-L-methionine + 2-Methoxy-6-all-trans-polyprenyl-1,4-benzoquinol <=> S-Adenosyl-L-homocysteine + 5-Methoxy-2-methyl-3-(all-trans-polyprenyl)benzene-1,4-diol (R09737, EC 2.1.1.201). Catalysed by demethylmenaquinone methyltransferase / 2-methoxy-6-polyprenyl-1,4-benzoquinol methylase: ubiE.
  2-Polyprenyl-6-methoxy-1,4-benzoquinone + S-Adenosyl-L-methionine <=> 2-Polyprenyl-3-methyl-6-methoxy-1,4-benzoquinone + S-Adenosyl-L-homocysteine (R08774). Catalysed by demethylmenaquinone methyltransferase / 2-methoxy-6-polyprenyl-1,4-benzoquinol methylase: ubiE.
